Riboflavin biosynthesis in Bacillus pumilus SAFR-032

Class: Cofactor biosynthesis. Proteins placed by automatic annotation (unreviewed entries).

Sub-pathway: 5-amino-6-(D-ribitylamino)uracil from GTP
Step 1 of 4: GTP cyclohydrolase II (EC 3.5.4.25). Genes: BPUM_0700 (A8FAX3), BPUM_3531 (A8FIW0)
  GTP + 4 H2O = 2,5-diamino-6-hydroxy-4-(5-phosphoribosylamino)-pyrimidine + formate + 2 phosphate + 3 H(+) [RHEA:23704]
Step 2 of 4: diaminohydroxyphosphoribosylaminopyrimidine deaminase (EC 3.5.4.26); 5-amino-6-(5-phosphoribosylamino)uracil reductase (EC 1.1.1.193). Genes: BPUM_0703 (A8FAX5), BPUM_3532 (A8FIW1)
  2,5-diamino-6-hydroxy-4-(5-phosphoribosylamino)-pyrimidine + H2O + H(+) = 5-amino-6-(5-phospho-D-ribosylamino)uracil + NH4(+) [RHEA:21868]
  5-amino-6-(5-phospho-D-ribitylamino)uracil + NADP(+) = 5-amino-6-(5-phospho-D-ribosylamino)uracil + NADPH + H(+) [RHEA:17845]

Sub-pathway: riboflavin from 2-hydroxy-3-oxobutyl phosphate and 5-amino-6-(D-ribitylamino)uracil
Step 1 of 2: 6,7-dimethyl-8-ribityllumazine synthase (EC 2.5.1.78). Genes: ribH (BPUM_2059, A0A0U3AUK9)
  (2S)-2-hydroxy-3-oxobutyl phosphate + 5-amino-6-(D-ribitylamino)uracil = 6,7-dimethyl-8-(1-D-ribityl)lumazine + phosphate + 2 H2O + H(+) [RHEA:26152]
